Organism: Flavivirga aquatica. Proteins placed by automatic annotation (unreviewed entries).

Sub-pathway: L-serine from 3-phospho-D-glycerate
Step 2 of 3: phosphoserine transaminase (EC 2.6.1.52). Genes: serC (A8C32_01115, A0A1E5TC10)
  O-phospho-L-serine + 2-oxoglutarate = 3-phosphooxypyruvate + L-glutamate [RHEA:14329]
  4-(phosphooxy)-L-threonine + 2-oxoglutarate = (R)-3-hydroxy-2-oxo-4-phosphooxybutanoate + L-glutamate [RHEA:16573]
Step 3 of 3: phosphoserine phosphatase (EC 3.1.3.3). Genes: A8C32_17055 (A0A1E5T8Q1)
  O-phospho-D-serine + H2O = D-serine + phosphate [RHEA:24873]
  O-phospho-L-serine + H2O = L-serine + phosphate [RHEA:21208]

Pathway: L-serine biosynthesis (amino-acid biosynthesis) in Flavivirga aquatica.
